L-tryptophan degradation via kynurenine pathway in Allopontixanthobacter sediminis

Class: Amino-acid degradation. Proteins placed by automatic annotation (unreviewed entries).

Sub-pathway: L-kynurenine from L-tryptophan
Step 1 of 2: tryptophan 2,3-dioxygenase (EC 1.13.11.11). Genes: kynA (GRI65_09800, A0A845B329)
  L-tryptophan + O2 = N-formyl-L-kynurenine [RHEA:24536]
Step 2 of 2: arylformamidase (EC 3.5.1.9). Genes: kynB (GRI65_09805, A0A845BAY8)
  N-formyl-L-kynurenine + H2O = L-kynurenine + formate + H(+) [RHEA:13009]
